A KEGG organism pathway
Organism: Haemophilus aegyptius (Prokaryotes > Bacteria > other Gammaproteobacteria > Haemophilus)
Derived from the reference map by orthology, which does not show that the pathway is active here.

[Genes]
wecA (NCTC8502_01900): UDP-GlcNAc:undecaprenylphosphate GlcNAc-1-phosphate transferase [K02851; EC 2.7.8.33, 2.7.8.35]
cysE (NCTC8502_00360): serine acetyltransferase [K00640; EC 2.3.1.30]

The pathway described above: Exopolysaccharide biosynthesis - Haemophilus aegyptius
KEGG pathway haeg00543
Class: Metabolism > Glycan biosynthesis and metabolism
